A KEGG organism pathway
Organism: Candidatus Nitrospira allomarina (Prokaryotes > Bacteria > Nitrospirota > Nitrospira)
Projected from a reference pathway through KEGG orthologs, so not all of it need apply to this organism.

## Reactions
  L-Formylkynurenine => L-Kynurenine. L-Formylkynurenine + H2O <=> Formate + L-Kynurenine (R01959, EC 3.5.1.9). Catalysed by arylformamidase: PP769_11445.
  3-Hydroxyanthranilate => Cinnavalininate. 2 3-Hydroxyanthranilate + 4 Oxygen <=> Cinnavalininate + 2 Superoxide + 2 Hydrogen peroxide + 2 H+ (R02670, EC 1.11.1.21, 1.11.1.6). Catalysed by catalase: PP769_11555; catalase-peroxidase: katG (PP769_15330).
  Formylanthranilate => Anthranilate. Formylanthranilate + H2O <=> Formate + Anthranilate (R00988, EC 3.5.1.9). Catalysed by arylformamidase: PP769_11445.
  2-Oxoadipate => Glutaryl-CoA. 2-Oxoadipate + CoA + NAD+ <=> Glutaryl-CoA + CO2 + NADH + H+ (R01933, EC 1.2.1.-). Catalysed by dihydrolipoyl dehydrogenase: lpdA (PP769_15565).
  Acetoacetyl-CoA => Acetyl-CoA. 2 Acetyl-CoA <=> CoA + Acetoacetyl-CoA (R00238, EC 2.3.1.9). Catalysed by acetyl-CoA C-acetyltransferase: PP769_13795, PP769_13820.
  5-Hydroxy-N-formylkynurenine => 5-Hydroxykynurenine. 5-Hydroxy-N-formylkynurenine + H2O <=> 5-Hydroxykynurenine + Formate (R04911, EC 3.5.1.9). Catalysed by arylformamidase: PP769_11445.

Name of this pathway: Tryptophan metabolism - Candidatus Nitrospira allomarina
KEGG pathway nall00380
Class: Metabolism > Amino acid metabolism
